Organism: Triticum dicoccoides
Source: MapMan bin assignment (PLAZA 5.0)

Genes assigned to this bin (2):
- TRIDC4AG007050
- TRIDC4BG043980

MapMan bin: Carbohydrate metabolism > nucleotide sugar biosynthesis > GDP-D-mannose biosynthesis > GDP-D-mannose pyrophosphorylase activator (KONJAC)
Identifier: 3.13.1.2
Parent bin: Carbohydrate metabolism > nucleotide sugar biosynthesis > GDP-D-mannose biosynthesis
